Chromatin organisation > post-translational histone modification > histone phosphorylation > protein kinase (MLK)
Lonicera japonica, MapMan bin assignment (PLAZA 5.0)

Identifier: 12.3.5.2
Parent bin: Chromatin organisation > post-translational histone modification > histone phosphorylation

Genes assigned to this bin (8):
- Lj1A1136T63
- Lj2A358T44
- Lj2A705G48
- Lj2C706T8
- Lj5C54T16
- Lj7A699T53
- Lj7C648T14
- Lj8A570T25
